Organism: Mus musculus
Source: Rat Genome Database disease ontology annotations
Evidence codes: ISO sequence orthology

Genes annotated directly (1):
- Nsrp1 (nuclear speckle regulatory protein 1): ISO from OMIM; ISO from ClinVar PMID:25741868

Disease: NEURODEVELOPMENTAL DISORDER WITH SPASTICITY, SEIZURES, AND BRAIN ABNORMALITIES
This disease is an autosomal recessive disorder characterized by global developmental delay apparent in infancy, axial hypotonia, peripheral spasticity, and early-onset seizures of various types and severity. Affected individuals have delayed walking or are unable to walk and show impaired intellectual development with poor or absent speech.
Identifier: DOID:9005951
Synonyms: NEDSSBA; NSRP1-related disorder
Parent terms: is a epilepsy; is a Neurodevelopmental Disorders; is a Muscle Spasticity
